5-methoxycarbonylmethyl-2-thiouridine-tRNA biosynthesis in Chaetops frenatus

Class: tRNA modification. Proteins placed by automatic annotation (unreviewed entries).

Other members. Genes: Urm1 (CHAFRE_R05700, A0A7L3DYG2), Elp4 (CHAFRE_R11086, A0A7L3E1M6), Elp6 (CHAFRE_R06796, A0A7L3EGF7), Elp1 (CHAFRE_R04989, A0A7L3EP24)
